Organism: Heterocephalus glaber
Source: Rat Genome Database Pathway Ontology annotations
Evidence codes: ISO sequence orthology

Genes annotated directly: ISO from SMPDB (23):
LOC101706903, Sphk2, Sgpp2, Sgpl1, Sgms1, Plpp1, Gba1, Acer3, Sptlc1, Kdsr, Degs2, Arsa, Ugt8, Acer1, B4galt6, Sptlc2, Glb1, Enpp7, Cerk, Neu3, Galc, Gla, Ugcg

Pathway: Gaucher's disease pathway
Gaucher's disease is caused by defective sphingolipid metabolism and accumulation of glucosylceramide in the brain and other tissues.
Identifier: PW:0001454
Synonyms: acid beta-glucosidase deficiency pathway; Gaucher disease pathway; glocucerebrosidase deficiency pathway; glucosylceramide beta-glucosidase deficiency pathway; kerasin thesaurismosis pathway; lipoid histiocytosis (kerasin type) pathway
Parent terms: is a sphingolipidosis pathway
